cis-vaccenate biosynthesis

Organism: Capsicum annuum
Source: CannuumCyc enzyme list, placed on PMN pathways by enzyme name (computationally predicted pathway/genome database)

Identifier: PWY-5973
Synonyms: cis vaccenic acid acid biosynthesis
Pathway class: Unsaturated Fatty Acid Biosynthesis
Linked pathways: a palmitoleoyl-[acp] -> palmitoleate biosynthesis I (from (5Z)-dodec-5-enoate); a cis-vaccenoyl-[acp] -> CDP-diacylglycerol biosynthesis II
Evidence in the reference record: experimental

Summary (from the reference record of this pathway):
The only unsaturated fatty acids found in Escherichia coli, palmitoleate and cis-vaccenate, comprise about one-half the fatty acid content of the organism. The proportion of unsaturated fatty acids is known to increase in Escherichia coli with lower growth temperature, a phenomenon found in most organisms that provides a mechanism for adjusting the lipid phase transition of the membrane phospholipids to differing temperatures. β-ketoacyl-ACP synthase II is the only enzyme that can catalyze the conversion of palmitoleate to cis-vaccenate, and is believed to play a major role in the thermal regulation of fatty acid composition of the membrane phospholipids of Escherichia coli [PMID 6988423]. β-ketoacyl-ACP synthase II is one of three β-ketoacyl-ACP synthases (KAS) in Escherichia coli: β-ketoacyl-ACP synthase I, β-ketoacyl-ACP synthase II and β-ketoacyl-ACP synthase III, encoded by fabB, fabF and fabH, respectively. It has been shown that β-ketoacyl-ACP synthase II is more active at low temperatures (relative to the overall rate of fatty acid synthesis) than at high temperatures [PMID 7002930]. This relative increase results in the production of cis-vaccenate rather than palmitoleate. Furthermore, because the former (but not the later) can be incorporated into both positions of sn-glycerol 3-phosphate, the synthesis of diunsaturated phospholipids occurs and the thermotrophic phase transition of the membrane phospholipids is lowered [PMID 6988423]. Some plant species such as Asclepias syriaca and Dolichandra unguis-cati (Doxantha unguis-cati L.) produce relatively high levels of palmitoleate and cis-vaccenate in their seed oils. The plastidal synthesis of cis-vaccenate from palmitoleate via KASII is thought to be similar to that of the Escherichia coli pathway (in [PMID 20943853]). KAS II enzymes (EC 2.3.1.179) have been characterized in Brassica napus [PMID 11442062] and Spinacia oleracea [PMID 6756317], and a NADH-dependent enoyl-ACP reductase (EC 1.3.1.9) has been characterized in these and several other plant species [PMID 6756317, 1912503, 7075600, 7125663].

Reaction steps:
1. a palmitoleoyl-[acp] + a malonyl-[acp] + H+ => an (11Z)-3-oxooctadec-11-enoyl-[acp] + CO2 + a soluble [acyl-carrier protein] (EC 2.3.1.179; 2.3.1.179-RXN)
   enzyme: 3-oxo-cis-vaccenoyl-[acp] synthase, encoded by CA03g12190, CA03g35350, CA07g05890, CA09g14750
2. an (11Z)-3-oxooctadec-11-enoyl-[acp] + NADPH + H+ => a (3R,11Z)-3-hydroxyoctadec-11-enoyl-[acp] + NADP+ (EC 1.1.1.100; RXN-9556)
   no enzyme is linked to this step in the database
3. a (3R,11Z)-3-hydroxyoctadec-11-enoyl-[acp] => a (2E,11Z)-octadeca-2,11-dienoyl-[acp] + H2O (EC 4.2.1.59; RXN-9557)
   no enzyme is linked to this step in the database
4. a (2E,11Z)-octadeca-2,11-dienoyl-[acp] + NADH + H+ => a cis-vaccenoyl-[acp] + NAD+ (EC 1.3.1.9; RXN-9558)
   no enzyme is linked to this step in the database
5. a cis-vaccenoyl-[acp] + H2O => cis-vaccenate + a soluble [acyl-carrier protein] + H+ (EC 3.1.2.14; RXN-9555; location: periplasm (sensu Gram-negative Bacteria), cytosol)
   no enzyme is linked to this step in the database

Genes (4): CA03g12190, CA03g35350, CA07g05890, CA09g14750
